1,6-anhydro-N-acetylmuramate degradation in Pseudoruegeria aquimaris

Class: Amino-sugar metabolism. Proteins placed by automatic annotation (unreviewed entries).

Member: anhydro-N-acetylmuramic acid kinase (EC 2.7.1.170). Genes: anmK (PSA7680_02124, A0A1Y5SJZ2)
  1,6-anhydro-N-acetyl-beta-muramate + ATP + H2O = N-acetyl-D-muramate 6-phosphate + ADP + H(+) [RHEA:24952]
